7,8-dihydroneopterin triphosphate biosynthesis in Liquorilactobacillus uvarum DSM 19971

Class: Cofactor biosynthesis. Proteins placed by automatic annotation (unreviewed entries).

Sub-pathway: 7,8-dihydroneopterin triphosphate from GTP
Step 1 of 1: GTP cyclohydrolase I (EC 3.5.4.16); 2-amino-4-hydroxy-6-hydroxymethyldihydropteridine diphosphokinase (EC 2.7.6.3). Genes: folE (FD20_GL000537, A0A0R1PXK7)
  GTP + H2O = 7,8-dihydroneopterin 3'-triphosphate + formate + H(+) [RHEA:17473]
  6-hydroxymethyl-7,8-dihydropterin + ATP = (7,8-dihydropterin-6-yl)methyl diphosphate + AMP + H(+) [RHEA:11412]
